One subsystem of AGORA2 Bacteroides uniformis ERR2221281, a genome-scale metabolic model of Bacteroides uniformis ERR2221281, version 2.01: 31 reactions and 18 genes.

1. CDP-glycerol polyglycerophosphate glycerophosphotransferase
   N-Acetyl-beta-D-mannosaminyl-1,4-N-acetyl-D- glucosaminyldiphosphoundecaprenol + 45 CDPglycerol ⇌ 45 CMP + 45 H+ + Prenol-45n teichoic acid  (cytosol)
   Genes: ERR2221281.contigs.RAST.CDS.1076 and unknown gene

2. D-alanine-polyphosphoribitol ligase
   45 D-alanine + 45 ATP + Prenol-45n teichoic acid → 45 AMP + 45 H2O + 45 Diphosphate + Prenol-45n teichoic acid-alanine substituted  (cytosol)
   Genes: unknown genes and ERR2221281.contigs.RAST.CDS.574 and unknown gene

3. glucosamine-1-phosphate N-acetyltransferase, EC 2.3.1.157
   Acetyl-CoA + D-Glucosamine 1-phosphate → N-Acetyl-D-glucosamine 1-phosphate + CoA + H+  (cytosol)

4. glutamine synthetase (uaaAgld), EC 6.3.1.2
   ATP + Ammonium + Undecaprenyl-diphospho-N-acetylmuramoyl-(N-acetylglucosamine)-L-alanyl-D-glutamyl-L-lysyl-D-alanyl-D-alanine → ADP + H+ + phosphate + Undecaprenyl-diphospho-N-acetylmuramoyl-(N-acetylglucosamine)-L-alanyl-D-glutaminyl-L-lysyl-D-alanyl-D-alanine  (cytosol)
   Genes: ERR2221281.contigs.RAST.CDS.2264

5. phosphoglucosamine mutase, EC 5.4.2.10
   D-Glucosamine 1-phosphate ⇌ D-Glucosamine 6-phosphate  (cytosol)
   Genes: ERR2221281.contigs.RAST.CDS.2094

6. DTDP-4-Dehydrorhamnose 3, 5-Epimerase, EC 5.1.3.13
   dTDP-4-dehydro-6-deoxy-alpha-D-glucose(2-) → dTDP-4-dehydro-6-deoxy-L-mannose(2-)  (cytosol)
   Genes: ERR2221281.contigs.RAST.CDS.852

7. myristoyl-lipoteichoic acid synthesis (n=24), linked, N-acetylglucosamine substituted, EC 2.7.8.-
   Myristoyllipoteichoic acid (n=24), linked, unsubstituted + 24 UDP-N-acetyl-alpha-D-glucosamine(2-) ⇌ 24 H+ + Myristoyllipoteichoic acid (n=24), linked, N-acetyl-D-glucosamine + 24 UDP  (cytosol)
   Genes: ERR2221281.contigs.RAST.CDS.3397 or ERR2221281.contigs.RAST.CDS.3485

8. palmitoyl-lipoteichoic acid synthesis (n=24), linked, N-acetylglucosamine substituted, EC 2.7.8.-
   Palmitoyllipoteichoic acid (n=24), linked, unsubstituted + 24 UDP-N-acetyl-alpha-D-glucosamine(2-) ⇌ 24 H+ + Palmitoyllipoteichoic acid (n=24), linked, N-acetyl-D-glucosamine + 24 UDP  (cytosol)
   Genes: ERR2221281.contigs.RAST.CDS.3397 or ERR2221281.contigs.RAST.CDS.3485

9. stearoyl-lipoteichoic acid synthesis (n=24), linked, N-acetylglucosamine substituted, EC 2.7.8.-
   Stearoyllipoteichoic acid (n=24), linked, unsubstituted + 24 UDP-N-acetyl-alpha-D-glucosamine(2-) ⇌ 24 H+ + Stearoyllipoteichoic acid (n=24), linked, N-acetyl-D-glucosamine + 24 UDP  (cytosol)
   Genes: ERR2221281.contigs.RAST.CDS.3485 or ERR2221281.contigs.RAST.CDS.3397

10. anteisopentadecanoyl-lipoteichoic acid synthesis (n=24), linked, N-acetylglucosamine substituted, EC 2.7.8.-
   Anteisopentadecanoyllipoteichoic acid (n=24), linked, unsubstituted + 24 UDP-N-acetyl-alpha-D-glucosamine(2-) ⇌ Anteisopentadecanoyllipoteichoic acid (n=24), linked, N-acetyl-D-glucosamine + 24 H+ + 24 UDP  (cytosol)
   Genes: ERR2221281.contigs.RAST.CDS.3397 or ERR2221281.contigs.RAST.CDS.3485

11. anteisoheptadecanoyl-lipoteichoic acid synthesis (n=24), linked, N-acetylglucosamine substituted, EC 2.7.8.-
   Anteisoheptadecanoyllipoteichoic acid (n=24), linked, unsubstituted + 24 UDP-N-acetyl-alpha-D-glucosamine(2-) ⇌ Anteisoheptadecanoyllipoteichoic acid (n=24), linked, N-acetyl-D-glucosamine + 24 H+ + 24 UDP  (cytosol)
   Genes: ERR2221281.contigs.RAST.CDS.3397 or ERR2221281.contigs.RAST.CDS.3485

12. isotetradecanoyl-lipoteichoic acid synthesis (n=24), linked, N-acetylglucosamine substituted, EC 2.7.8.-
   Isotetradecanoyllipoteichoic acid (n=24), linked, unsubstituted + 24 UDP-N-acetyl-alpha-D-glucosamine(2-) ⇌ 24 H+ + Isotetradecanoyllipoteichoic acid (n=24), linked, N-acetyl-D-glucosamine + 24 UDP  (cytosol)
   Genes: ERR2221281.contigs.RAST.CDS.3397 or ERR2221281.contigs.RAST.CDS.3485

13. isopentadecanoyl-lipoteichoic acid synthesis (n=24), linked, N-acetylglucosamine substituted, EC 2.7.8.-
   Isopentadecanoyllipoteichoic acid (n=24), linked, unsubstituted + 24 UDP-N-acetyl-alpha-D-glucosamine(2-) ⇌ 24 H+ + Isopentadecanoyllipoteichoic acid (n=24), linked, N-acetyl-D-glucosamine + 24 UDP  (cytosol)
   Genes: ERR2221281.contigs.RAST.CDS.3397 or ERR2221281.contigs.RAST.CDS.3485

14. isohexadecanoyl-lipoteichoic acid synthesis (n=24), linked, N-acetylglucosamine substituted, EC 2.7.8.-
   Isohexadecanoyllipoteichoic acid (n=24), linked, unsubstituted + 24 UDP-N-acetyl-alpha-D-glucosamine(2-) ⇌ 24 H+ + Isohexadecanoyllipoteichoic acid (n=24), linked, N-acetyl-D-glucosamine + 24 UDP  (cytosol)
   Genes: ERR2221281.contigs.RAST.CDS.3397 or ERR2221281.contigs.RAST.CDS.3485

15. isoheptadecanoyl-lipoteichoic acid synthesis (n=24), linked, N-acetylglucosamine substituted, EC 2.7.8.-
   Isoheptadecanoyllipoteichoic acid (n=24), linked, unsubstituted + 24 UDP-N-acetyl-alpha-D-glucosamine(2-) ⇌ 24 H+ + Isoheptadecanoyllipoteichoic acid (n=24), linked, N-acetyl-D-glucosamine + 24 UDP  (cytosol)
   Genes: ERR2221281.contigs.RAST.CDS.3397 or ERR2221281.contigs.RAST.CDS.3485

16. teichuronic acid n=45 unlinked GalNAc-GlcA repeated
   45 UDP-N-acetyl-D-galactosamine(2-) + 45 UDP-D-glucuronate ⇌ 45 H+ + teichuronic acid (GlcA + GalNac, 45 repeating unit) + 45 UDP + 45 UMP  (cytosol)
   Genes: unknown genes and ERR2221281.contigs.RAST.CDS.949 and ERR2221281.contigs.RAST.CDS.1079 and unknown genes

17. UDP-N-acetylenolpyruvoylglucosamine reductase, EC 1.1.1.158
   H+ + NADPH + UDP-N-acetyl-3-O-(1-carboxyvinyl)-D-glucosamine → NADP+ + UDP-N-acetylmuramate  (cytosol)
   Genes: ERR2221281.contigs.RAST.CDS.2910

18. UDP-N-acetylmuramoyl-L-alanine synthetase, EC 6.3.2.8
   L-alanine + ATP + UDP-N-acetylmuramate → ADP + H+ + phosphate + UDP-N-acetylmuramoyl-L-alanine  (cytosol)
   Genes: ERR2221281.contigs.RAST.CDS.3246

19. UDP-N-acetylmuramoyl-L-alanyl-D-glutamate synthetase, EC 6.3.2.9
   ATP + D-Glutamate + UDP-N-acetylmuramoyl-L-alanine → ADP + H+ + phosphate + UDP-N-acetylmuramoyl-L-alanyl-D-glutamate  (cytosol)
   Genes: ERR2221281.contigs.RAST.CDS.3249

20. UDP-N-acetylmuramoyl-L-alanyl-D-glutamyl-meso-2,6-diaminopimelate synthetase, EC 6.3.2.13
   meso-2,6-Diaminoheptanedioate + ATP + UDP-N-acetylmuramoyl-L-alanyl-D-glutamate → ADP + H+ + phosphate + UDP-N-acetylmuramoyl-L-alanyl-D-gamma-glutamyl-meso-2,6-diaminopimelate  (cytosol)
   Genes: ERR2221281.contigs.RAST.CDS.3251

21. UDP-N-acetylmuramoyl-L-alanyl-D-glutamyl-meso-2,6-diaminopimeloyl-D-alanyl-D-alanine synthetase, EC 6.3.2.15
   D-Alanyl-D-alanine + ATP + UDP-N-acetylmuramoyl-L-alanyl-D-gamma-glutamyl-meso-2,6-diaminopimelate → ADP + H+ + phosphate + UDP-N-acetylmuramoyl-L-alanyl-D-glutamyl-meso-2,6-diaminopimeloyl-D-alanyl-D-alanine  (cytosol)

22. phospho-N-acetylmuramoyl-pentapeptide-transferase (meso-2,6-diaminopimelate), EC 2.7.8.13
   Undecaprenyl phosphate + UDP-N-acetylmuramoyl-L-alanyl-D-glutamyl-meso-2,6-diaminopimeloyl-D-alanyl-D-alanine → Undecaprenyl-diphospho-N-acetylmuramoyl-L-alanyl-D-glutamyl-meso-2,6-diaminopimeloyl-D-alanyl-D-alanine + UMP  (cytosol)
   Genes: ERR2221281.contigs.RAST.CDS.3250

23. UDP-N-acetylglucosamine-N-acetylmuramyl-(pentapeptide)pyrophosphoryl-undecaprenol N-acetylglucosamine transferase, EC 2.4.1.227
   UDP-N-acetyl-alpha-D-glucosamine(2-) + Undecaprenyl-diphospho-N-acetylmuramoyl-L-alanyl-D-glutamyl-meso-2,6-diaminopimeloyl-D-alanyl-D-alanine → H+ + Undecaprenyl-diphospho-N-acetylmuramoyl-(N-acetylglucosamine)-L-ala-D-glu-meso-2,6-diaminopimeloyl-D-ala-D-ala + UDP  (cytosol)
   Genes: ERR2221281.contigs.RAST.CDS.3247

24. glutamine synthetase (uaagmda), EC 6.3.1.2
   ATP + Ammonium + Undecaprenyl-diphospho-N-acetylmuramoyl-(N-acetylglucosamine)-L-ala-D-glu-meso-2,6-diaminopimeloyl-D-ala-D-ala → ADP + H+ + phosphate + Undecaprenyl-diphospho-N-acetylmuramoyl-(N-acetylglucosamine)-L-alanyl-D-glutaminyl-meso-2,6-diaminopimeloyl-D-alanyl-D-alanine  (cytosol)
   Genes: ERR2221281.contigs.RAST.CDS.2264

25. Peptidoglycan subunit synthesis
   Peptidoglycan polymer (n-1 subunits) + H+ + Undecaprenyl-diphospho-N-acetylmuramoyl-(N-acetylglucosamine)-L-ala-D-glu-meso-2,6-diaminopimeloyl-D-ala-D-ala → Peptidoglycan polymer (n subunits) + CO2 + Undecaprenyl diphosphate  (cytosol)

26. undecaprenyl-diphosphatase, EC 3.6.1.27
   H2O + Undecaprenyl diphosphate → H+ + phosphate + Undecaprenyl phosphate  (cytosol)
   Genes: ERR2221281.contigs.RAST.CDS.1516

27. UDP-N-acetylglucosamine:undecaprenylphosphate N-acetylglucosamine -1-phosphate transferase, EC 2.7.8.33
   UDP-N-acetyl-alpha-D-glucosamine(2-) + Undecaprenyl phosphate → UMP + Undecaprenyl diphospho N-acetyl-glucosamine  (cytosol)
   Genes: ERR2221281.contigs.RAST.CDS.3485 or ERR2221281.contigs.RAST.CDS.3397

28. phospho-N-acetylmuramoyl-pentapeptide-transferase (gamma-glutamate), EC 2.7.8.13
   UDP-N-acetylmuramoyl-L-alanyl-gamma-D-glutamyl-L-lysyl-D-alanyl-D-alanine + Undecaprenyl phosphate → Undecaprenyl-diphospho-N-acetylmuramoyl-L-alanyl-gamma-D-glutamyl-L-lysyl-D-alanyl-D-alanine + UMP  (cytosol)
   Genes: ERR2221281.contigs.RAST.CDS.3250

29. UDP-N-acetylglucosamine-N-acetylmuramyl-(pentapeptide)pyrophosphoryl-undecaprenol N-acetylglucosamine transferase, EC 2.4.1.227
   Undecaprenyl-diphospho-N-acetylmuramoyl-L-alanyl-gamma-D-glutamyl-L-lysyl-D-alanyl-D-alanine + UDP-N-acetyl-alpha-D-glucosamine(2-) → H+ + Undecaprenyl-diphospho-N-acetylmuramoyl-(N-acetylglucosamine)-L-alanyl-gamma-D-glutamyl-L-lysyl-D-alanyl-D-alanine + UDP  (cytosol)
   Genes: ERR2221281.contigs.RAST.CDS.3247

30. glutamine synthetase (uaaGgla), EC 6.3.1.2
   ATP + Ammonium + Undecaprenyl-diphospho-N-acetylmuramoyl-(N-acetylglucosamine)-L-alanyl-gamma-D-glutamyl-L-lysyl-D-alanyl-D-alanine → ADP + H+ + phosphate + Undecaprenyl-diphospho-N-acetylmuramoyl-(N-acetylglucosamine)-L-alanyl-D-isoglutaminyl-L-lysyl-D-alanyl-D-alanine  (cytosol)
   Genes: ERR2221281.contigs.RAST.CDS.2264

31. Undecaprenyl diphosphate synthase, EC 2.5.1.31
   Farnesyl diphosphate + 8 Isopentenyl diphosphate → 8 Diphosphate + Undecaprenyl diphosphate  (cytosol)
   Genes: ERR2221281.contigs.RAST.CDS.2347 or ERR2221281.contigs.RAST.CDS.119

Genes: ERR2221281.contigs.RAST.CDS.3485, ERR2221281.contigs.RAST.CDS.3397, ERR2221281.contigs.RAST.CDS.574, ERR2221281.contigs.RAST.CDS.1076, ERR2221281.contigs.RAST.CDS.2264, ERR2221281.contigs.RAST.CDS.3250, ERR2221281.contigs.RAST.CDS.2094, ERR2221281.contigs.RAST.CDS.852, ERR2221281.contigs.RAST.CDS.949, ERR2221281.contigs.RAST.CDS.1079, ERR2221281.contigs.RAST.CDS.3251, ERR2221281.contigs.RAST.CDS.3247, ERR2221281.contigs.RAST.CDS.3249, ERR2221281.contigs.RAST.CDS.3246, ERR2221281.contigs.RAST.CDS.2910, ERR2221281.contigs.RAST.CDS.1516, ERR2221281.contigs.RAST.CDS.2347, ERR2221281.contigs.RAST.CDS.119

Subsystem: Cell wall biosynthesis